EMBL GEMs Stenotrophomonas acidaminiphila ZAC14D2 NAIMI4 2: Exchange and demand reactions
Organism: Stenotrophomonas acidaminiphila ZAC14D2 NAIMI4 2
128 reactions.

Boundary reactions, extracellular space, both ways: D-Glucose; H2O; H+; 2-Phosphoglycolate; L-Leucine; 4-Hydroxybenzoate; L-Alanine; Chloride; 4-Aminobutanoate; Acetaldehyde; Acetate; Choline; Phosphate; R Acetoin; Adenosine; Ammonium; Adenine; L-Malate; L-Cysteine; D-Alanine; L-Serine; L-Threonine; L-Arginine; Allantoin; D Arabinose; Fe3+; L-Lysine; L-Aspartate; Arsenite; Arsenate; Potassium; L-Proline; Beta-Alanine; Methanol; Butyrate (n-C4:0); Benzoate; Calcium; Citrate; Magnesium; Mn2+; Co2+; Zinc; Succinate; Formate; Cold adapted KDO(2)-lipid (A); CO2; Cu2+; Cu+; O2; L-Glutamate; Cytidine; Diacetyl; Deoxyadenosine; Deoxycytidine; Dodecanoate (n-C12:0); 2-Dehydro-3-deoxy-D-gluconate; D-Lactate; Dimethyl sulfide; Dimethyl sulfoxide; Deoxyuridine; Phosphoethanolamine KDO(2)-lipid (A); Hexadecanoate (n-C16:0); Hexadecenoate (n-C16:1); Octadecanoate (n-C18:0); Octadecenoate (n-C18:1); Tetradecanoate (n-C14:0); Ethanolamine; Ethanol; H2; Fe2+; Enterochelin; Fe-enterobactin; D-Fructose; Fumarate; Sn-Glycero-3-phosphoethanolamine; D-Galactose; Reduced glutathione; D-Gluconate; D-Glucuronate; Glycine betaine; Glycolate; Glycerol; Oxidized glutathione; Hydrogen peroxide; Guanine; Hydrogen sulfide; L-Homoserine; 4-Hydroxyphenylacetate; Hypoxanthine; Isobutyrate; L-Isoleucine; KDO(2)-lipid IV(A); Lactose; L-Lactate; Maltoheptaose; Mannotetraose; Melibiose; L-Methionine; L methionine R oxide; Molybdate; NMN; Nitrite; N Ribosylnicotinamide C11H15N2O5; Nitrate; Uridine; Phenylacetic acid; Propionate (n-C3:0); Putrescine; Pyridoxine; Pyruvate; Sulfate; Spermidine; Urea; Shikimate; Sulfite; Sulfur; D-tartrate; Thymidine; Toluene; Thiosulfate; Tetradecenoate (n-C14:1).
Boundary reactions, cytosol, leaves the system: 2-Octaprenyl-6-hydroxyphenol; 4-Hydroxy-benzyl alcohol; 5'-deoxyribose; Bis-molybdopterin guanine dinucleotide; Heme O; Lipoate (protein bound); Siroheme.